# Aminobenzoate degradation - Kitasatospora aureofaciens
KEGG pathway kau00627
Organism: Kitasatospora aureofaciens (Prokaryotes > Bacteria > Actinomycetota > Kitasatospora)
The steps and any description are KEGG's general ones. This genome's genes are matched to them by orthology.
Class: Metabolism > Xenobiotics biodegradation and metabolism

[Reactions]
* Anthranilate => Anthraniloyl-CoA. ATP + Anthranilate + CoA <=> AMP + Diphosphate + Anthraniloyl-CoA (R00982, EC 6.2.1.32). Catalysed by 2-aminobenzoate-CoA ligase: B6264_27665.
* Anthraniloyl-CoA => 2-Amino-5-oxocyclohex-1-enecarbonyl-CoA. Anthraniloyl-CoA + Oxygen + 2 NADH + 2 H+ <=> 2-Amino-5-oxocyclohex-1-enecarbonyl-CoA + H2O + 2 NAD+ (R03998, EC 1.14.13.40). Catalysed by anthraniloyl-CoA monooxygenase: B6264_27660.
* Anthraniloyl-CoA => 2-Amino-5-oxocyclohex-1-enecarbonyl-CoA. Anthraniloyl-CoA + Oxygen + 2 NADPH + 2 H+ <=> 2-Amino-5-oxocyclohex-1-enecarbonyl-CoA + H2O + 2 NADP+ (R03999, EC 1.14.13.40). Catalysed by anthraniloyl-CoA monooxygenase: B6264_27660.
* Benzoyl phosphate => Benzoate. Benzoyl phosphate + H2O <=> Benzoate + Orthophosphate (R01421, EC 3.6.1.7). Catalysed by acylphosphatase: B6264_06175.
* Phenol => 4-Hydroxybenzoate. 4-Hydroxybenzoate <=> Phenol + CO2 (R01238, EC 4.1.1.61). Catalysed by flavin prenyltransferase: B6264_13850.
* Crotonoyl-CoA => (S)-3-Hydroxybutanoyl-CoA. (S)-3-Hydroxybutanoyl-CoA <=> Crotonoyl-CoA + H2O (R03026, EC 4.2.1.17). Catalysed by enoyl-CoA hydratase: B6264_01875.
* Benzonitrile => Benzoate. Benzonitrile + 2 H2O <=> Benzoate + Ammonia (R05591, EC 3.5.5.1). Catalysed by nitrilase: B6264_27655.
* Benzamide => Benzoate. Benzamide + H2O <=> Benzoate + Ammonia (R05590, EC 3.5.1.4). Catalysed by amidase: B6264_04910, B6264_24340.
